MapMan bin: Vesicle trafficking > post-Golgi trafficking > vesicle tethering > RAB-GTPase activities > E-class RAB GTPase
Species: Trifolium pratense
Database: MapMan bin assignment (PLAZA 5.0)
Identifier: 22.3.4.1.5
Parent bin: Vesicle trafficking > post-Golgi trafficking > vesicle tethering > RAB-GTPase activities

Genes assigned to this bin (3):
- TPR.G1054
- TPR.G21458
- TPR.G31892
